KCTD8: predicted functional interactions
Reactome functional interaction network. Organism: Homo sapiens.

KCTD8 has a predicted functional interaction (classifier score) with KCTD16 (0.89).